Lysine biosynthesis - Actinobacillus indolicus
KEGG pathway aio00300
Organism: Actinobacillus indolicus (Prokaryotes > Bacteria > other Gammaproteobacteria > Actinobacillus)
The steps and any description are KEGG's general ones. This genome's genes are matched to them by orthology.
Class: Metabolism > Amino acid metabolism

Lysine biosynthesis, succinyl-DAP pathway, aspartate => lysine (module M00016, complete in this genome)
Step 1: L-Aspartate => 4-Phospho-L-aspartate. ATP + L-Aspartate <=> ADP + 4-Phospho-L-aspartate (R00480, EC 2.7.2.4). Catalysed by aspartate kinase: lysC (EXH44_00440); bifunctional aspartokinase / homoserine dehydrogenase 1: thrA (EXH44_09680).
Step 2: 4-Phospho-L-aspartate => L-Aspartate 4-semialdehyde. L-Aspartate 4-semialdehyde + Orthophosphate + NADP+ <=> 4-Phospho-L-aspartate + NADPH + H+ (R02291, EC 1.2.1.11). Catalysed by aspartate-semialdehyde dehydrogenase: asd (EXH44_03895).
Step 3: L-Aspartate 4-semialdehyde => (2S,4S)-4-Hydroxy-2,3,4,5-tetrahydrodipicolinate. L-Aspartate 4-semialdehyde + Pyruvate <=> (2S,4S)-4-Hydroxy-2,3,4,5-tetrahydrodipicolinate + H2O (R10147, EC 4.3.3.7). Catalysed by 4-hydroxy-tetrahydrodipicolinate synthase: dapA (EXH44_00695).
Step 4: (2S,4S)-4-Hydroxy-2,3,4,5-tetrahydrodipicolinate => 2,3,4,5-Tetrahydrodipicolinate. 2,3,4,5-Tetrahydrodipicolinate + NAD+ + H2O <=> (2S,4S)-4-Hydroxy-2,3,4,5-tetrahydrodipicolinate + NADH + H+ (R04198, EC 1.17.1.8). Catalysed by 4-hydroxy-tetrahydrodipicolinate reductase: dapB (EXH44_10490). Alternatively: 2,3,4,5-Tetrahydrodipicolinate + NADP+ + H2O <=> (2S,4S)-4-Hydroxy-2,3,4,5-tetrahydrodipicolinate + NADPH + H+ (R04199, EC 1.17.1.8). Catalysed by 4-hydroxy-tetrahydrodipicolinate reductase: dapB.
Step 5: 2,3,4,5-Tetrahydrodipicolinate => N-Succinyl-2-L-amino-6-oxoheptanedioate. Succinyl-CoA + 2,3,4,5-Tetrahydrodipicolinate + H2O <=> CoA + N-Succinyl-2-L-amino-6-oxoheptanedioate (R04365, EC 2.3.1.117). Catalysed by 2,3,4,5-tetrahydropyridine-2,6-dicarboxylate N-succinyltransferase: dapD (EXH44_06605).
Step 6: N-Succinyl-2-L-amino-6-oxoheptanedioate <=> N-Succinyl-LL-2,6-diaminoheptanedioate. N-Succinyl-LL-2,6-diaminoheptanedioate + 2-Oxoglutarate <=> N-Succinyl-2-L-amino-6-oxoheptanedioate + L-Glutamate (R04475, EC 2.6.1.17). Catalysed by acetylornithine/N-succinyldiaminopimelate aminotransferase: EXH44_10755.
Step 7: N-Succinyl-LL-2,6-diaminoheptanedioate => LL-2,6-Diaminoheptanedioate. N-Succinyl-LL-2,6-diaminoheptanedioate + H2O <=> Succinate + LL-2,6-Diaminoheptanedioate (R02734, EC 3.5.1.18). Catalysed by succinyl-diaminopimelate desuccinylase: dapE (EXH44_07195).
Step 8: LL-2,6-Diaminoheptanedioate <=> meso-2,6-Diaminoheptanedioate (R02735, EC 5.1.1.7). Catalysed by diaminopimelate epimerase: dapF (EXH44_05170).
Step 9: meso-2,6-Diaminoheptanedioate => L-Lysine. meso-2,6-Diaminoheptanedioate <=> L-Lysine + CO2 (R00451, EC 4.1.1.20). Catalysed by diaminopimelate decarboxylase: lysA (EXH44_05245).

Further reactions
  meso-2,6-Diaminoheptanedioate => UDP-N-acetylmuramoyl-L-alanyl-gamma-D-glutamyl-meso-2,6-diaminopimelate. ATP + UDP-N-acetylmuramoyl-L-alanyl-D-glutamate + meso-2,6-Diaminoheptanedioate <=> ADP + Orthophosphate + UDP-N-acetylmuramoyl-L-alanyl-gamma-D-glutamyl-meso-2,6-diaminopimelate (R02788, EC 6.3.2.13). Catalysed by UDP-N-acetylmuramoyl-L-alanyl-D-glutamate--2,6-diaminopimelate ligase: murE (EXH44_03205).
  UDP-N-acetylmuramoyl-L-alanyl-gamma-D-glutamyl-meso-2,6-diaminopimelate => UDP-N-acetylmuramoyl-L-alanyl-D-glutamyl-6-carboxy-L-lysyl-D-alanyl-D-alanine. ATP + UDP-N-acetylmuramoyl-L-alanyl-gamma-D-glutamyl-meso-2,6-diaminopimelate + D-Alanyl-D-alanine <=> ADP + Orthophosphate + UDP-N-acetylmuramoyl-L-alanyl-D-glutamyl-6-carboxy-L-lysyl-D-alanyl-D-alanine (R04617, EC 6.3.2.10). Catalysed by UDP-N-acetylmuramoyl-tripeptide--D-alanyl-D-alanine ligase: murF (EXH44_03190).
  L-Homoserine <=> L-Aspartate 4-semialdehyde. L-Homoserine + NAD+ <=> L-Aspartate 4-semialdehyde + NADH + H+ (R01773, EC 1.1.1.3). Catalysed by bifunctional aspartokinase / homoserine dehydrogenase 1: thrA.
  L-Homoserine <=> L-Aspartate 4-semialdehyde. L-Homoserine + NADP+ <=> L-Aspartate 4-semialdehyde + NADPH + H+ (R01775, EC 1.1.1.3). Catalysed by bifunctional aspartokinase / homoserine dehydrogenase 1: thrA.

Modules complete in this genome
  Lysine biosynthesis, succinyl-DAP pathway, aspartate => lysine (M00016)
